# Ribosome - Colossoma macropomum (tambaqui)
KEGG pathway cmao03010
Organism: Colossoma macropomum (tambaqui) (Eukaryotes > Animals > Fishes > Characiformes)
Projected from a reference pathway through KEGG orthologs, so not all of it need apply to this organism.
Class: Genetic Information Processing > Translation

## Genes
- 118800988: small subunit 18S ribosomal RNA [K01979]
- 118815140: 5.8S ribosomal RNA [K01986]
- mrpl1 (118827728): large subunit ribosomal protein L1 [K02863]
- mrpl10 (118809443): large subunit ribosomal protein L10 [K02864]
- rpl10a (118813197): large subunit ribosomal protein L10Ae [K02865]
- rpl10 (118821982): large subunit ribosomal protein L10e [K02866]
- mrpl11 (118806959): large subunit ribosomal protein L11 [K02867]
- rpl11 (118805633): large subunit ribosomal protein L11e [K02868]
- rpl12 (118802400): large subunit ribosomal protein L12e [K02870]
- rpl13a (118823531): large subunit ribosomal protein L13Ae [K02872]
- rpl13 (118819102): large subunit ribosomal protein L13e [K02873]
- mrpl14 (118810904): large subunit ribosomal protein L14 [K02874]
- rpl14 (118821402): large subunit ribosomal protein L14e [K02875]
- mrpl15 (118826650): large subunit ribosomal protein L15 [K02876]
- rpl15 (118806211): large subunit ribosomal protein L15e [K02877]
- mrpl16 (118798185): large subunit ribosomal protein L16 [K02878]
- mrpl17 (118799120): large subunit ribosomal protein L17 [K02879]
- rpl17 (118820092): large subunit ribosomal protein L17e [K02880]
- mrpl18 (118806473): large subunit ribosomal protein L18 [K02881]
- rpl18a (118811982): large subunit ribosomal protein L18Ae [K02882]
- rpl18 (118817628): large subunit ribosomal protein L18e [K02883]
- 118809744: large subunit ribosomal protein L19e [K02885]
- rpl19 (118821524): large subunit ribosomal protein L19e [K02885]
- mrpl2 (118811061): large subunit ribosomal protein L2 [K02886]
- mrpl20 (118799553): large subunit ribosomal protein L20 [K02887]
- mrpl21 (118818962): large subunit ribosomal protein L21 [K02888]
- rpl21 (118798789): large subunit ribosomal protein L21e [K02889]
- mrpl22 (118820635): large subunit ribosomal protein L22 [K02890]
- rpl22l1 (118798556): large subunit ribosomal protein L22e [K02891]
- rpl22 (118799594): large subunit ribosomal protein L22e [K02891]
- 118822404: large subunit ribosomal protein L22e [K02891]
- mrpl23 (118811539): large subunit ribosomal protein L23 [K02892]
- rpl23a (118820239): large subunit ribosomal protein L23Ae [K02893]
- rpl23 (118821392): large subunit ribosomal protein L23e [K02894]
- mrpl24 (118805202): large subunit ribosomal protein L24 [K02895]
- rpl24 (118798169): large subunit ribosomal protein L24e [K02896]
- rsl24d1 (118811822): large subunit ribosomal protein L24e [K02896]
- rpl26 (118811506): large subunit ribosomal protein L26e [K02898]
- mrpl27 (118808823): large subunit ribosomal protein L27 [K02899]
- rpl27a (118806566): large subunit ribosomal protein L27Ae [K02900]
- rpl27 (118821437): large subunit ribosomal protein L27e [K02901]
- mrpl28 (118799725): large subunit ribosomal protein L28 [K02902]
- rpl28 (118820171): large subunit ribosomal protein L28e [K02903]
- rpl29 (118799852): large subunit ribosomal protein L29e [K02905]
- mrpl3 (118805831): large subunit ribosomal protein L3 [K02906]
- mrpl30 (118810066): large subunit ribosomal protein L30 [K02907]
- rpl30 (118805480): large subunit ribosomal protein L30e [K02908]
- rpl31 (118811623): large subunit ribosomal protein L31e [K02910]
- mrpl32 (118798999): large subunit ribosomal protein L32 [K02911]
- rpl32 (118799462): large subunit ribosomal protein L32e [K02912]
- mrpl33 (118823806): large subunit ribosomal protein L33 [K02913]
- rpl34 (118826436): large subunit ribosomal protein L34e [K02915]
- mrpl35 (118823485): large subunit ribosomal protein L35 [K02916]
- rpl35a (118817908): large subunit ribosomal protein L35Ae [K02917]
- rpl35 (118820368): large subunit ribosomal protein L35e [K02918]
- rpl36 (118818870): large subunit ribosomal protein L36e [K02920]
- rpl37a (118819404): large subunit ribosomal protein L37Ae [K02921]
- rpl37 (118820442): large subunit ribosomal protein L37e [K02922]
- rpl38 (118809015): large subunit ribosomal protein L38e [K02923]
- rpl39 (118807163): large subunit ribosomal protein L39e [K02924]
- rpl3 (118821071): large subunit ribosomal protein L3e [K02925]
- 118821602: large subunit ribosomal protein L3e [K02925]
- mrpl4 (118819001): large subunit ribosomal protein L4 [K02926]
- uba52 (118796927): ubiquitin-60S ribosomal protein L40 [K02927]
- rpl36a (118814411): large subunit ribosomal protein L44e [K02929]
- rpl4 (118818122): large subunit ribosomal protein L4e [K02930]
- rpl6 (118813506): large subunit ribosomal protein L6e [K02934]
- mrpl12 (118806101): large subunit ribosomal protein L7/L12 [K02935]
- rpl7a (118802392): large subunit ribosomal protein L7Ae [K02936]
- rpl7 (118796747): large subunit ribosomal protein L7e [K02937]
- rpl8 (118818988): large subunit ribosomal protein L8e [K02938]
- mrpl9 (118805201): large subunit ribosomal protein L9 [K02939]
- rpl9 (118816600): large subunit ribosomal protein L9e [K02940]
- rplp0 (118814691): large subunit ribosomal protein LP0 [K02941]
- rplp1 (118806180): large subunit ribosomal protein LP1 [K02942]
- rplp2a (118808414): large subunit ribosomal protein LP2 [K02943]
- rplp2b (118819364): large subunit ribosomal protein LP2 [K02943]
- rps10 (118808546): small subunit ribosomal protein S10e [K02947]
- mrps11 (118819050): small subunit ribosomal protein S11 [K02948]
- rps11 (118821113): small subunit ribosomal protein S11e [K02949]
- mrps12 (118820691): small subunit ribosomal protein S12 [K02950]
- rps12 (118822506): small subunit ribosomal protein S12e [K02951]
- rps13 (118819293): small subunit ribosomal protein S13e [K02953]
- mrps14 (118826393): small subunit ribosomal protein S14 [K02954]
- rps14 (118820376): small subunit ribosomal protein S14e [K02955]
- mrps15 (118819079): small subunit ribosomal protein S15 [K02956]
- rps15a (118821323): small subunit ribosomal protein S15Ae [K02957]
- rps15 (118818991): small subunit ribosomal protein S15e [K02958]
- mrps16 (118799940): small subunit ribosomal protein S16 [K02959]
- rps16 (118812309): small subunit ribosomal protein S16e [K02960]
- mrps17 (118820144): small subunit ribosomal protein S17 [K02961]
- zgc:114188 (118811798): small subunit ribosomal protein S17e [K02962]
- rps17 (118819327): small subunit ribosomal protein S17e [K02962]
- mrps18a (118812292): small subunit ribosomal protein S18 [K02963]
- mrps18c (118819835): small subunit ribosomal protein S18 [K02963]
- rps19 (118823616): small subunit ribosomal protein S19e [K02966]
- mrps2 (118819659): small subunit ribosomal protein S2 [K02967]
- rps20 (118826287): small subunit ribosomal protein S20e [K02969]
- mrps21 (118805974): small subunit ribosomal protein S21 [K02970]
- rps21 (118822744): small subunit ribosomal protein S21e [K02971]
- rps23 (118799821): small subunit ribosomal protein S23e [K02973]
- rps24 (118810436): small subunit ribosomal protein S24e [K02974]
- rps26l (118808413): small subunit ribosomal protein S26e [K02976]
- rps26 (118822842): small subunit ribosomal protein S26e [K02976]
- rps27a (118816639): ubiquitin-40S ribosomal protein S27a [K02977]
- rps27.1 (118805968): small subunit ribosomal protein S27e [K02978]
- rps27l (118811680): small subunit ribosomal protein S27e [K02978]
- rps27.2 (118823434): small subunit ribosomal protein S27e [K02978]
- rps28 (118797203): small subunit ribosomal protein S28e [K02979]
- rps29 (118816165): small subunit ribosomal protein S29e [K02980]
- rps2 (118821141): small subunit ribosomal protein S2e [K02981]
- faua (118815592): small subunit ribosomal protein S30e [K02983]
- faub (118824287): small subunit ribosomal protein S30e [K02983]
- rps3a (118817124): small subunit ribosomal protein S3Ae [K02984]
- rps3 (118817919): small subunit ribosomal protein S3e [K02985]
- rps4x (118825814): small subunit ribosomal protein S4e [K02987]
- mrps5 (118823487): small subunit ribosomal protein S5 [K02988]
- rps5 (118812035): small subunit ribosomal protein S5e [K02989]
- mrps6 (118810166): small subunit ribosomal protein S6 [K02990]
- rps6 (118804203): small subunit ribosomal protein S6e [K02991]
- mrps7 (118805348): small subunit ribosomal protein S7 [K02992]
- rps7 (118815621): small subunit ribosomal protein S7e [K02993]
- rps8a (118804763): small subunit ribosomal protein S8e [K02995]
- mrps9 (118807749): small subunit ribosomal protein S9 [K02996]
- rps9 (118820474): small subunit ribosomal protein S9e [K02997]
- rpsa (118808151): small subunit ribosomal protein SAe [K02998]
- mrpl58 (118809541): peptidyl-tRNA hydrolase ICT1 (large subunit ribosomal protein L58) [K15033; EC 3.1.1.29]
- aurkaip1 (118822420): aurora kinase A-interacting protein [K16830]
- mrps22 (118797331): small subunit ribosomal protein S22 [K17401]
- mrps23 (118803996): small subunit ribosomal protein S23 [K17402]
- mrps24 (118824464): small subunit ribosomal protein S24 [K17403]
- mrps25 (118813561): small subunit ribosomal protein S25 [K17404]
- mrps26 (118810306): small subunit ribosomal protein S26 [K17405]
- mrps27 (118813457): small subunit ribosomal protein S27 [K17406]
- mrps28 (118804617): small subunit ribosomal protein S28 [K17407]
- dap3 (118825417): 28S ribosomal protein S29, mitochondrial isoform X1 [K17408]
- mrps30 (118827346): small subunit ribosomal protein S30 [K17409]
- mrps31 (118814918): small subunit ribosomal protein S31 [K17410]
- mrps33 (118812516): small subunit ribosomal protein S33 [K17411]
- mrps34 (118821653): small subunit ribosomal protein S34 [K17412]
- mrps35 (118811855): small subunit ribosomal protein S35 [K17413]
- kgd4 (118813850): small subunit ribosomal protein S36 [K17414]
- mrpl37 (118797134): large subunit ribosomal protein L37 [K17418]
- mrpl38 (118809109): large subunit ribosomal protein L38 [K17419]
- mrpl39 (118798337): large subunit ribosomal protein L39 [K17420]
- mrpl41 (118827184): large subunit ribosomal protein L41 [K17422]
- mrpl42 (118812243): large subunit ribosomal protein L42 [K17423]
- mrpl43 (118809384): large subunit ribosomal protein L43 [K17424]
- mrpl44 (118799076): large subunit ribosomal protein L44 [K17425; EC 3.1.26.-]
- mrpl46 (118819049): large subunit ribosomal protein L46 [K17427]
- mrpl47 (118808005): large subunit ribosomal protein L47 [K17428]
- mrpl48 (118824629): large subunit ribosomal protein L48 [K17429]
- mrpl49 (118824286): large subunit ribosomal protein L49 [K17430]
- mrpl51 (118813857): large subunit ribosomal protein L51 [K17432]
- mrpl52 (118826075): large subunit ribosomal protein L52 [K17433]
- mrpl54 (118819227): large subunit ribosomal protein L54 [K17435]
- mrpl55 (118813709): large subunit ribosomal protein L55 [K17436]
- ptcd3 (118807320): pentatricopeptide repeat domain-containing protein 3, mitochondrial [K17659]
